Aromatic amino acid biosynthesis in Echinicola vietnamensis DSM 17526

Genome GCF_000325705.1 (Bacteroidota); 17 of 23 orthologous groups present.

- AroGA, 3-deoxy-D-arabino-heptulosonate 7-phosphate (DAHP) synthase (COG2876; EC 2.5.1.54): ECHVI_RS00595 (WP_015263985.1, 367 aa), ECHVI_RS12255 (WP_015266314.1, 339 aa)
  D-erythrose 4-phosphate + phosphoenolpyruvate + H2O = 7-phospho-2-dehydro-3-deoxy-D-arabino-heptonate + phosphate
- AroB, 3-dehydroquinate synthetase (COG0337; EC 4.2.3.4): ECHVI_RS00600 (WP_015263986.1, 345 aa)
  7-phospho-2-dehydro-3-deoxy-D-arabino-heptonate = 3-dehydroquinate + phosphate
- AroQ, 3-dehydroquinate dehydratase (COG0757; EC 4.2.1.10): ECHVI_RS08875 (WP_015265631.1, 139 aa)
  3-dehydroquinate = 3-dehydroshikimate + H2O
- AroE, Shikimate 5-dehydrogenase (COG0169; EC 1.1.1.25): ECHVI_RS05580 (WP_015264980.1, 246 aa)
  shikimate + NADP(+) = 3-dehydroshikimate + NADPH + H(+)
- AroK, Shikimate kinase (COG0703; EC 2.7.1.71): ECHVI_RS00685 (WP_015264005.1, 176 aa)
  shikimate + ATP = 3-phosphoshikimate + ADP + H(+)
- AroA, 5-enolpyruvylshikimate-3-phosphate synthase (COG0128; EC 2.5.1.19): ECHVI_RS00605 (WP_015263987.1, 405 aa)
  3-phosphoshikimate + phosphoenolpyruvate = 5-O-(1-carboxyvinyl)-3-phosphoshikimate + phosphate
- AroC, Chorismate synthase (COG0082; EC 4.2.3.5): ECHVI_RS07435 (WP_015265346.1, 360 aa)
  5-O-(1-carboxyvinyl)-3-phosphoshikimate = chorismate + phosphate
- PheA, Chorismate mutase (COG1605; EC 5.4.99.5): ECHVI_RS00595 (WP_015263985.1, 367 aa)
  chorismate = prephenate
- PheA2, Prephenate dehydratase (COG0077; EC 4.2.1.51): ECHVI_RS00610 (WP_015263988.1, 279 aa)
  prephenate + H(+) = 3-phenylpyruvate + CO2 + H2O
- TyrA, Prephenate dehydrogenase (COG0287; EC 1.3.1.12): ECHVI_RS00620 (WP_015263990.1, 282 aa)
  prephenate + NAD(+) = 3-(4-hydroxyphenyl)pyruvate + CO2 + NADH
- TrpE, Anthranilate/para-aminobenzoate synthases component I (COG0147): ECHVI_RS11370 (WP_015266138.1, 413 aa), ECHVI_RS12215 (WP_015266306.1, 469 aa)
- PabA, Anthranilate/para-aminobenzoate synthase component II (glutamine amidotransferase) (COG0512): ECHVI_RS03190 (WP_015264502.1, 196 aa), ECHVI_RS12225 (WP_015266308.1, 189 aa)
- TrpD, Anthranilate phosphoribosyltransferase glycosyltransferase domain (COG0547; EC 2.4.2.18): ECHVI_RS12230 (WP_015266309.1, 338 aa)
  N-(5-phospho-beta-D-ribosyl)anthranilate + diphosphate = 5-phospho-alpha-D-ribose 1-diphosphate + anthranilate
- TrpF, Phosphoribosylanthranilate isomerase (COG0135; EC 5.3.1.24): ECHVI_RS12240 (WP_015266311.1, 206 aa), ECHVI_RS17415 (WP_015267339.1, 208 aa)
  N-(5-phospho-beta-D-ribosyl)anthranilate = 1-(2-carboxyphenylamino)-1-deoxy-D-ribulose 5-phosphate
- TrpC, Indole-3-glycerol phosphate synthase (COG0134; EC 4.1.1.48): ECHVI_RS12235 (WP_015266310.1, 272 aa)
  1-(2-carboxyphenylamino)-1-deoxy-D-ribulose 5-phosphate + H(+) = (1S,2R)-1-C-(indol-3-yl)glycerol 3-phosphate + CO2 + H2O
- TrpA, Tryptophan synthase alpha chain (COG0159; EC 4.2.1.20): ECHVI_RS12250 (WP_015266313.1, 258 aa)
  (1S,2R)-1-C-(indol-3-yl)glycerol 3-phosphate + L-serine = D-glyceraldehyde 3-phosphate + L-tryptophan + H2O
- TrpB, Tryptophan synthase beta chain (COG0133; EC 4.2.1.20): ECHVI_RS12245 (WP_015266312.1, 392 aa)
  (1S,2R)-1-C-(indol-3-yl)glycerol 3-phosphate + L-serine = D-glyceraldehyde 3-phosphate + L-tryptophan + H2O
Not found in this genome: AroG1 (COG0722), AroG2 (COG3200), AroD (COG0710), AroK2 (COG1685), AroH (COG4401), TrpB2 (COG1350)
